[NiFe] hydrogenase maturation in Helicobacter valdiviensis

Class: Protein modification. Proteins placed by automatic annotation (unreviewed entries).

Member. Genes: B6S12_01005 (A0A2W6MWK8)
  C-terminal L-cysteinyl-[HypE protein] + carbamoyl phosphate + ATP + H2O = C-terminal S-carboxamide-L-cysteinyl-[HypE protein] + AMP + phosphate + diphosphate + H(+) [RHEA:55636]
